EMBL GEMs Cellulomonas gilvus ATCC 13127: Anaplerotic Reactions
Organism: Cellulomonas gilvus ATCC 13127
6 reactions and 6 genes.
The model file names no subsystems; reactions are grouped by the subsystem or pathway that their identifiers have in BiGG, VMH, KEGG or MetaCyc, so a group may be only a fragment of its pathway.

1. Isocitrate lyase, EC 4.1.3.1
   Isocitrate → Glyoxylate + Succinate  (cytosol)
   Genes: WP_013882667.1

2. Malic enzyme (NADP), EC 1.1.1.40
   L-Malate + NADP+ → CO2 + NADPH + Pyruvate  (cytosol)
   Genes: WP_013884648.1

3. Inorganic diphosphatase, EC 3.6.1.1
   H2O + Diphosphate → H+ + 2 Phosphate  (cytosol)
   Genes: WP_013882397.1 or WP_013882678.1

4. Inorganic triphosphatase, EC 3.6.1.25
   H2O + Inorganic triphosphate → H+ + Phosphate + Diphosphate  (cytosol)
   Genes: WP_013882678.1

5. Phosphoenolpyruvate carboxylase, EC 4.1.1.31
   CO2 + H2O + Phosphoenolpyruvate → H+ + Oxaloacetate + Phosphate  (cytosol)
   Genes: WP_013883233.1

6. Phosphoenolpyruvate carboxykinase, EC 4.1.1.49
   ATP + Oxaloacetate → ADP + CO2 + Phosphoenolpyruvate  (cytosol)
   Genes: WP_013882669.1